Organism: Lactobacillus porci. Proteins placed by automatic annotation (unreviewed entries).

Sub-pathway: (S)-tetrahydrodipicolinate from L-aspartate
Step 1 of 4: aspartate kinase (EC 2.7.2.4). Genes: FYJ62_02415 (A0A6A8MBL3), FYJ62_01835 (A0A6A8MC13)
  L-aspartate + ATP = 4-phospho-L-aspartate + ADP [RHEA:23776]
Step 3 of 4: 4-hydroxy-tetrahydrodipicolinate synthase (EC 4.3.3.7). Genes: dapA (FYJ62_02430, A0A6A8MBF0)
  L-aspartate 4-semialdehyde + pyruvate = (2S,4S)-4-hydroxy-2,3,4,5-tetrahydrodipicolinate + H2O + H(+) [RHEA:34171]
Step 4 of 4: 4-hydroxy-tetrahydrodipicolinate reductase (EC 1.17.1.8). Genes: dapB (FYJ62_02435, A0A6A8MD32)
  (S)-2,3,4,5-tetrahydrodipicolinate + NAD(+) + H2O = (2S,4S)-4-hydroxy-2,3,4,5-tetrahydrodipicolinate + NADH + H(+) [RHEA:35323]
  (S)-2,3,4,5-tetrahydrodipicolinate + NADP(+) + H2O = (2S,4S)-4-hydroxy-2,3,4,5-tetrahydrodipicolinate + NADPH + H(+) [RHEA:35331]

Sub-pathway: LL-2,6-diaminopimelate from (S)-tetrahydrodipicolinate (acetylase route)
Step 1 of 3: tetrahydrodipicolinate N-acetyltransferase (EC 2.3.1.89). Genes: dapD (FYJ62_02420, A0A6A8MB21)
  (S)-2,3,4,5-tetrahydrodipicolinate + acetyl-CoA + H2O = L-2-acetamido-6-oxoheptanedioate + CoA [RHEA:13085]
Step 3 of 3: N-acetyldiaminopimelate deacetylase (EC 3.5.1.47). Genes: FYJ62_02425 (A0A6A8M9Z0)
  N-acetyl-(2S,6S)-2,6-diaminopimelate + H2O = (2S,6S)-2,6-diaminopimelate + acetate [RHEA:20405]

Sub-pathway: DL-2,6-diaminopimelate from LL-2,6-diaminopimelate
Step 1 of 1: diaminopimelate epimerase (EC 5.1.1.7). Genes: dapF (FYJ62_02410, A0A6A8MCM1)
  (2S,6S)-2,6-diaminopimelate = meso-2,6-diaminopimelate [RHEA:15393]

Sub-pathway: L-lysine from DL-2,6-diaminopimelate
Step 1 of 1: diaminopimelate decarboxylase (EC 4.1.1.20). Genes: lysA (FYJ62_05165, A0A6A8ME27)
  meso-2,6-diaminopimelate + H(+) = L-lysine + CO2 [RHEA:15101]

Pathway: L-lysine biosynthesis via DAP pathway (amino-acid biosynthesis) in Lactobacillus porci.
